Isopentenyl diphosphate biosynthesis via mevalonate pathway in Steinernema carpocapsae

Class: Isoprenoid biosynthesis. Proteins placed by automatic annotation (unreviewed entries).

Sub-pathway: isopentenyl diphosphate from (R)-mevalonate
Step 1 of 3: mevalonate kinase (EC 2.7.1.36). Genes: L596_024707 (A0A4U5M5K4), L596_024706 (A0A4U5M5N3)
  (R)-mevalonate + ATP = (R)-5-phosphomevalonate + ADP + H(+) [RHEA:17065]

Not placed at a step:
Other members. Genes: L596_028426 (A0A4U5LYE8), L596_024709 (A0A4U5M5J7)
